MapMan bin: Protein biosynthesis > mRNA quality control > Exon Junction complex (EJC) > peripheral components > component PININ
Species: Micromonas commoda
Database: MapMan bin assignment (PLAZA 5.0)
Identifier: 17.3.1.2.5
Parent bin: Protein biosynthesis > mRNA quality control > Exon Junction complex (EJC) > peripheral components

Genes assigned to this bin (1):
- MCO07G563
